A KEGG organism pathway
Organism: Sphaerodactylus townsendi (Townsend's least gecko) (Eukaryotes > Animals > Reptiles > Squamata)
Derived from the reference map by orthology, which does not show that the pathway is active here.

Reactions:
- UDP-alpha-D-galactose + Procollagen 5-hydroxy-L-lysine <=> UDP + 5-(D-Galactosyloxy)-L-lysine-procollagen (R03380, EC 2.4.1.50). Catalysed by collagen beta-1,O-galactosyltransferase: COLGALT2 (125425049), COLGALT1 (125430015); lysyl hydroxylase/galactosyltransferase/glucosyltransferase: PLOD3 (125444847).
- UDP-glucose + 5-(D-Galactosyloxy)-L-lysine-procollagen <=> UDP + 1,2-D-Glucosyl-5-D-(galactosyloxy)-L-lysine-procollagen (R04491, EC 2.4.1.66). Catalysed by lysyl hydroxylase/galactosyltransferase/glucosyltransferase: PLOD3.
- UDP-N-acetyl-D-galactosamine + [Protein]-L-serine <=> UDP + Tn antigen (R05907, EC 2.4.1.41). Catalysed by polypeptide N-acetylgalactosaminyltransferase: GALNT18 (125426181), GALNT16 (125426588), GALNT13 (125426670), GALNT3 (125427222), GALNT2 (125427227), GALNT5 (125427288), 125427921, GALNT10 (125428504), GALNT4 (125435773), GALNT14 (125437429), GALNTL6 (125439862), GALNT7 (125440016), GALNT15 (125440486), GALNT11 (125440505), GALNT1 (125440966), 125442484, GALNT12 (125443351), GALNT8 (125443689), GALNT17 (125445862).
- UDP-D-galactose + Tn antigen <=> UDP + Thomsen-Friedenreich antigen (R05908, EC 2.4.1.122). Catalysed by glycoprotein-N-acetylgalactosamine 3-beta-galactosyltransferase: 125429987, C1GALT1 (125440836); C1GALT1-specific chaperone 1: C1GALT1C1 (125443062).
- Dolichyl phosphate D-mannose + [Protein]-L-serine <=> Dolichyl phosphate + G13027 (R07620, EC 2.4.1.109). Catalysed by dolichyl-phosphate-mannose-protein mannosyltransferase: POMT2 (125426981), POMT1 (125441666).
- UDP-D-xylose + G13051 <=> UDP + G03532 (R09290, EC 2.4.2.42). Catalysed by UDP-D-xylose:beta-D-glucoside alpha-1,3-D-xylosyltransferase: GXYLT2 (125430264), GXYLT1 (125434898).
- GDP-L-fucose + [Protein]-L-serine <=> GDP + G13052 (R09295, EC 2.4.1.221). Catalysed by peptide-O-fucosyltransferase: POFUT1 (125433663), POFUT2 (125435848).
- UDP-N-acetyl-D-glucosamine + G13052 <=> UDP + G13053 (R09296, EC 2.4.1.222). Catalysed by fringe: RFNG (125430294), LFNG (125430632), MFNG (125434181).
- CMP-N-acetylneuraminate + G13054 <=> CMP + G05914 (R09297, EC 2.4.3.6). Catalysed by N-acetyllactosaminide alpha-2,3-sialyltransferase (sialyltransferase 6): ST3GAL3 (125433848).
- CMP-N-acetylneuraminate + G13054 <=> CMP + G10982 (R09298, EC 2.4.3.1). Catalysed by beta-galactoside alpha-2,6-sialyltransferase (sialyltransferase 1): ST6GAL1 (125437616), 125438026; beta-galactoside alpha-2,6-sialyltransferase (sialyltransferase 2): ST6GAL2 (125430673).
- UDP-D-galactose + G13053 <=> UDP + G13054 (R09299, EC 2.4.1.-). Catalysed by beta-1,4-galactosyltransferase 1: B4GALT1 (125436666); beta-1,4-galactosyltransferase 2: B4GALT2 (125432472); beta-1,4-galactosyltransferase 3: 125430631, 125435689, B4GALT3 (125441187).
- UDP-N-acetyl-D-glucosamine + [Protein]-L-serine <=> UDP + G12573 (R09304, EC 2.4.1.255). Catalysed by protein O-GlcNAc transferase: OGT (125443001); EGF domain-specific O-GlcNAc transferase: EOGT (125430103).
- UDP-D-glucose + [Protein]-L-serine <=> UDP + G13051 (R09315, EC 2.4.1.376). Catalysed by EGF-domain serine glucosyl/xylosyltransferase: POGLUT1 (125431847).
- UDP-D-glucose + G13052 <=> UDP + G10981 (R09316, EC 2.4.1.-). Catalysed by UDP-glucose:O-linked fucose beta-1,3-glucosyltransferase: B3GLCT (125431279).
- UDP-D-xylose + G03532 <=> UDP + G10913 (R12637, EC 2.4.2.62). Catalysed by xylosyl alpha-1,3-xylosyltransferase: XXYLT1 (125427075).

Other genes on the map:
- POFUT3 (125436845): peptide-O-fucosyltransferase [K09669; EC 2.4.1.221]
- POFUT4 (125436243): peptide-O-fucosyltransferase [K11257; EC 2.4.1.221]

The pathway described above: Other types of O-glycan biosynthesis - Sphaerodactylus townsendi (Townsend's least gecko)
KEGG pathway stow00514
Class: Metabolism > Glycan biosynthesis and metabolism
